Organism: Leptospira ognonensis. Proteins placed by automatic annotation (unreviewed entries).

Sub-pathway: AMP from ADP
Step 1 of 1: adenylate kinase (EC 2.7.4.3). Genes: adk (EHQ58_13220, A0A4R9JZT2)
  AMP + ATP = 2 ADP [RHEA:12973]

Sub-pathway: AMP from adenine
Step 1 of 1: adenine phosphoribosyltransferase (EC 2.4.2.7). Genes: apt (EHQ58_05110, A0A4R9KB04)
  AMP + diphosphate = 5-phospho-alpha-D-ribose 1-diphosphate + adenine [RHEA:16609]

Pathway: AMP biosynthesis via salvage pathway (purine metabolism) in Leptospira ognonensis.
